MapMan bin: Solute transport > channels > VIC superfamily > voltage-gated potassium cation channel (AKT/SKOR/GORK-type)
Species: Ostreococcus lucimarinus
Database: MapMan bin assignment (Mercator4 X4, Ensembl Plants 39)
Identifier: 24.3.2.2
Parent bin: Solute transport > channels > VIC superfamily

Genes assigned to this bin (2):
- OSTLU_17765 (VIC family transporter: potassium ion channel, potassium voltage-gated channel, subfamily H (Eag-related))
- OSTLU_41686 (VIC family transporter: inwardly rectifying potassium ion channel)
